Lipopolysaccharide biosynthesis in Chitinophaga ginsengisegetis

Class: Bacterial outer membrane biogenesis. Proteins placed by automatic annotation (unreviewed entries).

Member: 3-deoxy-8-phosphooctulonate synthase (EC 2.5.1.55). Genes: SAMN05660461_1675 (A0A1T5NHW1)
  D-arabinose 5-phosphate + phosphoenolpyruvate + H2O = 3-deoxy-alpha-D-manno-2-octulosonate-8-phosphate + phosphate [RHEA:14053]
